# Secondary metabolism > terpenoids > carotenoid biosynthesis > xanthophylls > carotenoid hydroxylase activities > carotenoid beta-ring hydroxylase (LUT5)

Organism: Anthoceros agrestis
Source: MapMan bin assignment (PLAZA 5.0)

Genes assigned to this bin (1):
- AagrBONN_evm.TU.Sc2ySwM_117.2586

Identifier: 9.1.6.2.1.2
Parent bin: Secondary metabolism > terpenoids > carotenoid biosynthesis > xanthophylls > carotenoid hydroxylase activities
